Organism: Nitratireductor basaltis. Proteins placed by automatic annotation (unreviewed entries).

Sub-pathway: 5-aminolevulinate from glycine
Step 1 of 1: 5-aminolevulinate synthase (EC 2.3.1.37). Genes: EL18_02222 (A0A084UDZ1)
  succinyl-CoA + glycine + H(+) = 5-aminolevulinate + CO2 + CoA [RHEA:12921]

Sub-pathway: coproporphyrinogen-III from 5-aminolevulinate
Step 1 of 4: porphobilinogen synthase (EC 4.2.1.24). Genes: EL18_01497 (A0A084UBX6)
  2 5-aminolevulinate = porphobilinogen + 2 H2O + H(+) [RHEA:24064]
Step 2 of 4: hydroxymethylbilane synthase (EC 2.5.1.61). Genes: hemC (EL18_03047, A0A084U757)
  4 porphobilinogen + H2O = hydroxymethylbilane + 4 NH4(+) [RHEA:13185]
Step 3 of 4: uroporphyrinogen-III synthase (EC 4.2.1.75). Genes: EL18_03048 (A0A084U758)
  hydroxymethylbilane = uroporphyrinogen III + H2O [RHEA:18965]
Step 4 of 4: uroporphyrinogen decarboxylase (EC 4.1.1.37). Genes: hemE (EL18_02764, A0A084U6C7)
  uroporphyrinogen III + 4 H(+) = coproporphyrinogen III + 4 CO2 [RHEA:19865]

Sub-pathway: protoporphyrinogen-IX from coproporphyrinogen-III (O2 route)
Step 1 of 1: coproporphyrinogen oxidase (EC 1.3.3.3). Genes: hemF (EL18_00491, A0A084U939)
  coproporphyrinogen III + O2 + 2 H(+) = protoporphyrinogen IX + 2 CO2 + 2 H2O [RHEA:18257]

Sub-pathway: protoporphyrin-IX from protoporphyrinogen-IX
Step 1 of 1. Genes: EL18_02765 (A0A084U6C8)
  protoporphyrinogen IX + 3 A = protoporphyrin IX + 3 AH2 [RHEA:62000]

Pathway: protoporphyrin-IX biosynthesis (porphyrin-containing compound metabolism) in Nitratireductor basaltis.
